One subsystem of Gut microbiome atlas model msp_0253, a genome-scale metabolic model of unclassified Bilophila (metagenomic species pangenome msp_0253): 15 reactions.
The model file names no subsystems; reactions are grouped by the subsystem or pathway that their identifiers have in BiGG, VMH, KEGG or MetaCyc, so a group may be only a fragment of its pathway.

reaction | equation | compartment | EC | gene rule | PMID
L-Serine hydro-lyase (adding indoleglycerol-phosphate) | L-Serine + indol → H2O + L-Tryptophan | cytosol | 4.2.1.20 | - | -
L-Arogenate hydro-lyase (decarboxylating) | H+ + Pretyrosine → H2O + CO2 + L-Phenylalanine | cytosol | 4.2.1.51, 4.2.1.91 | - | -
Phosphoenolpyruvate:D-erythrose-4-phosphate | H2O + Phosphoenolpyruvate + D-Erythrose4-phosphate → Phosphate + H+ + DAHP | cytosol | 2.5.1.54, 4.1.2.15 | - | -
2-Dehydro-3-deoxy-D-arabino-heptonate 7-phosphate phosphate-lyase | DAHP → Phosphate + H+ + 5-Dehydroquinate | cytosol | 4.2.3.4, 4.6.1.3 | - | -
3-Dehydroquinate hydro-lyase | 5-Dehydroquinate → H2O + 3-Dehydroshikimate | cytosol | 4.2.1.10 | - | -
Shikimate:NADP+ 5-oxidoreductase | NADP + Shikimate ⇌ NADPH + H+ + 3-Dehydroshikimate | cytosol | 1.1.1.25, 1.1.1.282 | - | -
(1S,2R)-1-C-(indol-3-yl)glycerol 3-phosphate | Glyceraldehyde3-phosphate + indol → Indoleglycerol phosphate | cytosol | 4.1.2.8, 4.2.1.20 | - | -
ATP:shikimate 3-phosphotransferase | ATP + Shikimate → ADP + 3-phosphoshikimate | cytosol | 2.7.1.71 | - | -
Phosphoenolpyruvate:3-phosphoshikimate | Phosphoenolpyruvate + 3-phosphoshikimate ⇌ Phosphate + H+ + 5-O--1-Carboxyvinyl-3-phosphoshikimate | cytosol | 2.5.1.19 | - | -
5-O-(1-Carboxyvinyl)-3-phosphoshikimate phosphate-lyase | 5-O--1-Carboxyvinyl-3-phosphoshikimate → Phosphate + H+ + Chorismate | cytosol | 4.2.3.5 | - | -
Chorismate pyruvate-lyase (amino-accepting) | NH3 + Chorismate → H2O + Pyruvate + H+ + Anthranilate | cytosol | 4.1.3.27 | - | -
N-(5-Phospho-D-ribosyl)anthranilate:pyrophosphate | Anthranilate + PRPP → PPi + N-5-phosphoribosyl-anthranilate | cytosol | 2.4.2.18 | - | -
Chorismate pyruvate-lyase (amino-accepting) | L-Glutamine + Chorismate → Pyruvate + L-Glutamate + H+ + Anthranilate | cytosol | 4.1.3.27 | - | -
Chorismate pyruvatemutase | Chorismate → Prephenate | cytosol | 5.4.99.5 | - | -
Prephenate hydro-lyase (decarboxylating) | H+ + Prephenate → H2O + CO2 + Phenylpyruvate | cytosol | 4.2.1.51, 4.2.1.91 | - | -

Subsystem: Phenylalanine, tyrosine and tryptophan biosynthesis